Phosphate and sulfur in Epibacterium ulvae U95
Subsystem of EMBL GEMs Epibacterium ulvae U95, a genome-scale metabolic model of Epibacterium ulvae U95. It holds 3 reactions and 1 gene.
The model file names no subsystems; reactions are grouped by the subsystem or pathway that their identifiers have in BiGG, VMH, KEGG or MetaCyc, so a group may be only a fragment of its pathway.

1. FmnRD dependent monooxygenase  methanesulfonate (FDMO_1)
   Methanesulfonate + O2 + Flavin mononucleotide reduced => Formaldehyde + FMN + H+ + H2O + Sulfite  (cytosol)
   Genes: WP_090215766.1

2. FMN dependent monooxygenase  hexanesulfonate (FDMO3_1)
   O2 + Flavin mononucleotide reduced + Hexanesulfonate => FMN + H+ + H2O + Sulfite + Hexanal  (cytosol)
   Genes: WP_090215766.1

3. FMN dependent monooxygenase  taurine (FDMO4_1)
   O2 + Taurine + Flavin mononucleotide reduced => FMN + H+ + H2O + Sulfite + Aminoacetaldehyde  (cytosol)
   Genes: WP_090215766.1